A KEGG organism pathway
Organism: Dendrobates tinctorius (dyeing poison frog) (Eukaryotes > Animals > Amphibians > Anura)
Derived from the reference map by orthology, which does not show that the pathway is active here.

Reaction sequence 1
Step 1: Dolichyl phosphate D-mannose + [Protein]-L-serine => (Man)1 (Ser/Thr)1. Dolichyl phosphate D-mannose + [Protein]-L-serine <=> Dolichyl phosphate + G13027 (R07620, EC 2.4.1.109). Catalysed by dolichyl-phosphate-mannose-protein mannosyltransferase: POMT1 (141059817), POMT2 (141099181).
Step 2: (Man)1 (Ser/Thr)1 => (GlcNAc)1 (Man)1 (Ser/Thr)1. UDP-N-acetyl-D-glucosamine + G13027 <=> UDP + G13087 (R11407, EC 2.4.1.312). Catalysed by protein O-mannose beta-1,4-N-acetylglucosaminyltransferase: POMGNT2 (141084368).
Step 3: (GlcNAc)1 (Man)1 (Ser/Thr)1 => O-mannose core M3. G13087 + UDP-N-acetyl-D-galactosamine <=> O-mannose core M3 + UDP (R12292, EC 2.4.1.313). Catalysed by beta-1,3-N-acetylgalactosaminyltransferase 2: B3GALNT2 (141060458).
Step 4: O-mannose core M3 => Phospho-core M3. O-mannose core M3 + ATP <=> Phospho-core M3 + ADP (R12293, EC 2.7.1.183). Catalysed by glycoprotein-mannosyl O6-kinase: POMK (141047850).
Step 5: New starting compound: CTP + D-Ribitol 5-phosphate => CDP-ribitol. CTP + D-Ribitol 5-phosphate <=> Diphosphate + CDP-ribitol (R02921, EC 2.7.7.40). Catalysed by D-ribitol-5-phosphate cytidylyltransferase: CRPPA (141095809).
Step 6: CDP-ribitol + Phospho-core M3 => (GalNAc)1 (GlcNAc)1 (Man)1 (Rib-ol)1 (P)2 (Ser/Thr)1. Phospho-core M3 + CDP-ribitol <=> G13093 + CMP (R12294, EC 2.7.8.-). Catalysed by fukutin: FKTN (141047564).
Step 7: (GalNAc)1 (GlcNAc)1 (Man)1 (Rib-ol)1 (P)2 (Ser/Thr)1 => (GalNAc)1 (GlcNAc)1 (Man)1 (Rib-ol)2 (P)3 (Ser/Thr)1. G13093 + CDP-ribitol <=> G13094 + CMP (R12295, EC 2.7.8.-). Catalysed by fukutin-related protein: FKRP (141073774).
Step 8: (GalNAc)1 (GlcNAc)1 (Man)1 (Rib-ol)2 (P)3 (Ser/Thr)1 => (GalNAc)1 (GlcNAc)1 (Man)1 (Rib-ol)2 (Xyl)1 (P)3 (Ser/Thr)1. UDP-D-xylose + G13094 <=> UDP + G13095 (R12244, EC 2.4.2.61). Catalysed by alpha-dystroglycan beta1,4-xylosyltransferase: 141087598.
Step 9: (GalNAc)1 (GlcNAc)1 (Man)1 (Rib-ol)2 (Xyl)1 (P)3 (Ser/Thr)1 => (GalNAc)1 (GlcA)1 (GlcNAc)1 (Man)1 (Rib-ol)2 (Xyl)1 (P)3 (Ser/Thr)1. G13095 + UDP-D-glucuronate <=> G13096 + UDP (R12296, EC 2.4.1.-). Catalysed by beta-1,4-glucuronyltransferase 1: B4GAT1 (141076020).
Step 10: (GalNAc)1 (GlcA)1 (GlcNAc)1 (Man)1 (Rib-ol)2 (Xyl)1 (P)3 (Ser/Thr)1 => (GalNAc)1 (GlcA)1 (GlcNAc)1 (Man)1 (Rib-ol)2 (Xyl)2 (P)3 (Ser/Thr)1. G13096 + UDP-D-xylose <=> G13097 + UDP (R12297, EC 2.4.2.-). Catalysed by glycosyltransferase-like protein LARGE: LARGE2 (141046905), LARGE1 (141083304).
Step 11: (GalNAc)1 (GlcA)1 (GlcNAc)1 (Man)1 (Rib-ol)2 (Xyl)2 (P)3 (Ser/Thr)1 => (GalNAc)1 (GlcA)2 (GlcNAc)1 (Man)1 (Rib-ol)2 (Xyl)2 (P)3 (Ser/Thr)1. G13097 + UDP-D-glucuronate <=> G13098 + UDP (R12298, EC 2.4.1.-). Catalysed by glycosyltransferase-like protein LARGE: LARGE2, LARGE1.

Further reactions
  (Man)1 (Ser/Thr)1 => (GlcNAc)1 (Man)1 (Ser/Thr)1. UDP-N-acetyl-D-glucosamine + G13027 <=> UDP + G13026 (R07619, EC 2.4.1.-). Catalysed by beta-1,2-N-acetylglucosaminyltransferase: POMGNT1 (141078200).
  (GlcNAc)1 (Man)1 (Ser/Thr)1 => (GlcNAc)2 (Man)1 (Ser/Thr)1. UDP-N-acetyl-D-glucosamine + G13026 <=> UDP + G13028 (R07621, EC 2.4.1.-). Catalysed by mannosyl alpha-1,6-glycoprotein beta-1,6-N-acetyl-glucosaminyltransferase, isozyme B: MGAT5B (141075965).

Other genes on the map
  141077403: galactosylgalactosylxylosylprotein 3-beta-glucuronosyltransferase 1-like [K00735; EC 2.4.1.135]
  141088277: galactosylgalactosylxylosylprotein 3-beta-glucuronosyltransferase 1-like isoform X1 [K00735; EC 2.4.1.135]
  141091488: galactosylgalactosylxylosylprotein 3-beta-glucuronosyltransferase 1-like [K00735; EC 2.4.1.135]
  B3GAT1 (141097640): (RefSeq) galactosylgalactosylxylosylprotein 3-beta-glucuronosyltransferase 1 isoform X1 [K00735; EC 2.4.1.135]
  ST3GAL3 (141048673): (RefSeq) CMP-N-acetylneuraminate-beta-1,4-galactoside alpha-2,3-sialyltransferase isoform X1 [K00781; EC 2.4.3.6]
  FUT9 (141100848): (RefSeq) 4-galactosyl-N-acetylglucosaminide 3-alpha-L-fucosyltransferase 9 [K03663; EC 2.4.1.152]
  FUT4 (141096405): (RefSeq) alpha-(1,3)-fucosyltransferase 4 [K07632; EC 2.4.1.-]
  141048801: beta-1,4-galactosyltransferase 1-like [K07966; EC 2.4.1.22, 2.4.1.90, 2.4.1.38, 2.4.1.-]
  B4GALT1 (141049110): (RefSeq) beta-1,4-galactosyltransferase 1 [K07966; EC 2.4.1.22, 2.4.1.90, 2.4.1.38, 2.4.1.-]
  141100155: beta-1,4-galactosyltransferase 1-like [K07966; EC 2.4.1.22, 2.4.1.90, 2.4.1.38, 2.4.1.-]
  B4GALT2 (141078204): (RefSeq) beta-1,4-galactosyltransferase 2 [K07967; EC 2.4.1.22, 2.4.1.90, 2.4.1.38, 2.4.1.-]
  B4GALT3 (141082874): (RefSeq) beta-1,4-galactosyltransferase 3 [K07968; EC 2.4.1.90, 2.4.1.38, 2.4.1.-]
  141085263: beta-1,4-galactosyltransferase 3-like [K07968; EC 2.4.1.90, 2.4.1.38, 2.4.1.-]
  141091489: beta-1,4-galactosyltransferase 3-like [K07968; EC 2.4.1.90, 2.4.1.38, 2.4.1.-]
  CHST10 (141101400): (RefSeq) carbohydrate sulfotransferase 10 isoform X1 [K09674; EC 2.8.2.-]
  B3GAT2 (141084565): (RefSeq) galactosylgalactosylxylosylprotein 3-beta-glucuronosyltransferase 2 [K10157; EC 2.4.1.135]

This pathway is Mannose type O-glycan biosynthesis - Dendrobates tinctorius (dyeing poison frog).
KEGG pathway dtc00515
Class: Metabolism > Glycan biosynthesis and metabolism

Modules complete in this genome
  O-glycan biosynthesis, mannose type (core M3) (M00872)
